KIF20B
Organism: Homo sapiens
Evidence: text mining, prediction, high-throughput screens or automatic expansion of pathway diagrams; not curated as such by hand
Identifier: Q96Q89
Protein name: Kinesin-like protein KIF20B

Text-mined or predicted regulation:
1. E2F4 (Transcription factor E2F4) regulates transcription of KIF20B [HTRIdb, PAZAR, DoRothEA confidence D; PMID 17531812]
2. Transcription factors without a cited paper, each regulates transcription of KIF20B: BRF2, KMT2A [ReMap, DoRothEA confidence D]; CEBPA, E2F1, ETS1, FOS, FOXA1, GATA2, GATA3, PRDM14, SPI1, STAT1, TFAP2C [PAZAR, DoRothEA confidence D]; CTCF [ARACNe-GTEx, PAZAR, DoRothEA confidence D]; MYC [RegNetwork, TRED, DoRothEA confidence D]